Secondary metabolism > phenolics > flavonoid biosynthesis > chalcones
Oryza sativa Kitaake, MapMan bin assignment (PLAZA 5.0)

Identifier: 9.2.2.2
Parent bin: Secondary metabolism > phenolics > flavonoid biosynthesis
Child terms with annotated genes: Secondary metabolism > phenolics > flavonoid biosynthesis > chalcones > chalcone synthase activity (3)

Secondary metabolism > phenolics > flavonoid biosynthesis > chalcones > chalcone synthase activity (3):
OsKitaake01g294800, OsKitaake11g152000, OsKitaake02g163700
